pyruvate decarboxylation to acetyl CoA

Organism: Humulus lupulus
Source: HopCyc enzyme list, placed on PMN pathways by enzyme name (computationally predicted pathway/genome database)

Reaction steps:
1. coenzyme A + a [pyruvate dehydrogenase E2 protein] N6-S-acetyldihydrolipoyl-L-lysine => acetyl-CoA + a [pyruvate dehydrogenase E2 protein] N6-dihydrolipoyl-L-lysine (EC 2.3.1.12; RXN0-1133)
   enzyme: lipoate acetyltransferase, encoded by 004305F.G7, 002831F.G31, 001405F.G15, 001753F.G1, 006607F.G6, 003113F.G10, 005769F.G4, 002039F.G7, 005931F.G1
   follows step 3
2. a [pyruvate dehydrogenase E2 protein] N6-dihydrolipoyl-L-lysine + NAD+ => a [pyruvate dehydrogenase E2 protein] N6-lipoyl-L-lysine + NADH + H+ (EC 1.8.1.4; RXN0-1132)
   enzyme: dihydrolipoamide dehydrogenase, encoded by 003977F.G17, 003977F.G15, 000063F.G43, 000612F.G17, 003977F.G21, 004663F.G14, 003977F.G19, 004663F.G10
3. pyruvate + a [pyruvate dehydrogenase E2 protein] N6-lipoyl-L-lysine + H+ => a [pyruvate dehydrogenase E2 protein] N6-S-acetyldihydrolipoyl-L-lysine + CO2 (EC 1.2.4.1; RXN0-1134)
   enzyme: pyruvate:[dihydrolipoyllysine-residue acetyltransferase]-lipoyllysine 2-oxidoreductase, encoded by 004357F.G16, 005323F.G9, 003669F.G22, 001547F.G4, 000041F.G40

Genes (22): 004305F.G7, 002831F.G31, 001405F.G15, 001753F.G1, 006607F.G6, 003113F.G10, 005769F.G4, 002039F.G7, 005931F.G1, 003977F.G17, 003977F.G15, 000063F.G43, 000612F.G17, 003977F.G21, 004663F.G14, 003977F.G19, 004663F.G10, 004357F.G16, 005323F.G9, 003669F.G22, 001547F.G4, 000041F.G40

Identifier: PYRUVDEHYD-PWY
Synonyms: pyruvate dehydrogenase complex; acetyl-CoA biosynthesis I (pyruvate dehydrogenase complex); pyruvic acid decarboxylation to acetyl CoA; pyruvate dehydrogenase system
Pathway class: Acetyl-CoA Biosynthesis; Carboxylic Acid Degradation
Part of: superpathway of acetyl-CoA biosynthesis; superpathway of cytosolic glycolysis (plants), pyruvate dehydrogenase and TCA cycle
Linked pathways: pyruvate -> Glycolysis; acetyl-CoA -> TCA cycle
Evidence in the reference record: experimental

Summary (from the reference record of this pathway):
General Information: 2-Oxo acid dehydrogenase complexes convert 2-oxo acids to the corresponding acyl-CoA derivatives in an irreversible reaction. Five members of this family are known at present, including the pyruvate dehydrogenase complex, the 2-oxoglutarate dehydrogenase complex, the branched-chain α-keto acid dehydrogenase complex, the glycine dehydrogenase complex, and the acetoin dehydrogenase complex. The 2-oxo acid dehydrogenase complexes share a common structure. They consist of three main components, namely a 2-oxo acid dehydrogenase (E1), a dihydrolipoamide acyltransferase (E2), and dihydrolipoamide dehydrogenase (E3). Plants have two forms of pyruvate dehydrogenase complex, one in the plastid and the other in the mitochondrion. The two complexes have distinct physiological roles. The plastid pyruvate dehydrogenase complex provides the main acetyl-CoA source for de novo fatty acid biosynthesis (fatty acid biosynthesis initiation I). The mitochondrial complex provides acetyl-CoA for the TCA cycle II (plants and fungi) cycle and NADH for oxidative phosphorylation. Both complexes are feedback inhibited by acetyl-CoA and NADH. However the two complexes differ in other aspects of enzyme characteristics. The mitochondrial complex but not the plastid one is regulated by phosphorylation. The plastid complex requires higher Mg2+ concentration and more alkaline pH for maximal enzyme activity [PMID 12631264].
